Myo-inositol biosynthesis in Colletotrichum musicola

Class: Polyol metabolism. Proteins placed by automatic annotation (unreviewed entries).

Sub-pathway: myo-inositol from D-glucose 6-phosphate
Step 1 of 2: inositol-3-phosphate synthase (EC 5.5.1.4). Genes: CMUS01_13321 (A0A8H6JDM3)
  D-glucose 6-phosphate = 1D-myo-inositol 3-phosphate [RHEA:10716]
Step 2 of 2: inositol-phosphate phosphatase (EC 3.1.3.25). Genes: CMUS01_14365 (A0A8H6J4R3), CMUS01_04749 (A0A8H6NMR1)
  a myo-inositol phosphate + H2O = myo-inositol + phosphate [RHEA:24056]
